Pathway: Peptidoglycan biosynthesis - Shewanella sediminis
KEGG pathway sse00550
Organism: Shewanella sediminis (Prokaryotes > Bacteria > other Gammaproteobacteria > Shewanella)
Projected from a reference pathway through KEGG orthologs, so not all of it need apply to this organism.
Class: Metabolism > Glycan biosynthesis and metabolism

[Reactions]
UDP-N-acetyl-alpha-D-glucosamine => UDP-N-acetyl-3-(1-carboxyvinyl)-D-glucosamine. Phosphoenolpyruvate + UDP-N-acetyl-alpha-D-glucosamine <=> UDP-N-acetyl-3-(1-carboxyvinyl)-D-glucosamine + Orthophosphate (R00660, EC 2.5.1.7). Catalysed by UDP-N-acetylglucosamine 1-carboxyvinyltransferase: Ssed_0739.
UDP-N-acetyl-3-(1-carboxyvinyl)-D-glucosamine => UDP-N-acetylmuramate. UDP-N-acetylmuramate + NAD+ <=> UDP-N-acetyl-3-(1-carboxyvinyl)-D-glucosamine + NADH + H+ (R03191, EC 1.3.1.98). Catalysed by UDP-N-acetylmuramate dehydrogenase: Ssed_4335.
UDP-N-acetylmuramate => UDP-N-acetylmuramoyl-L-alanine. ATP + UDP-N-acetylmuramate + L-Alanine <=> ADP + Orthophosphate + UDP-N-acetylmuramoyl-L-alanine (R03193, EC 6.3.2.8). Catalysed by UDP-N-acetylmuramate--alanine ligase: Ssed_0411.
UDP-N-acetylmuramoyl-L-alanine => UDP-N-acetylmuramoyl-L-alanyl-D-glutamate. ATP + UDP-N-acetylmuramoyl-L-alanine + D-Glutamate <=> ADP + Orthophosphate + UDP-N-acetylmuramoyl-L-alanyl-D-glutamate (R02783, EC 6.3.2.9). Catalysed by UDP-N-acetylmuramoylalanine--D-glutamate ligase: Ssed_0408.
UDP-N-acetylmuramoyl-L-alanyl-gamma-D-glutamyl-L-lysine + D-Alanyl-D-alanine => UDPMurNAc(oyl-L-Ala-D-gamma-Glu-L-Lys-D-Ala-D-Ala). ATP + UDP-N-acetylmuramoyl-L-alanyl-gamma-D-glutamyl-L-lysine + D-Alanyl-D-alanine <=> ADP + Orthophosphate + UDPMurNAc(oyl-L-Ala-D-gamma-Glu-L-Lys-D-Ala-D-Ala) (R04573, EC 6.3.2.10). Catalysed by UDP-N-acetylmuramoyl-tripeptide--D-alanyl-D-alanine ligase: Ssed_0406.
UDPMurNAc(oyl-L-Ala-D-gamma-Glu-L-Lys-D-Ala-D-Ala) + di-trans,poly-cis-Undecaprenyl phosphate => MurAc(oyl-L-Ala-D-gamma-Glu-L-Lys-D-Ala-D-Ala)-diphospho-undecaprenol. UDPMurNAc(oyl-L-Ala-D-gamma-Glu-L-Lys-D-Ala-D-Ala) + di-trans,poly-cis-Undecaprenyl phosphate <=> UMP + MurAc(oyl-L-Ala-D-gamma-Glu-L-Lys-D-Ala-D-Ala)-diphospho-undecaprenol (R05629, EC 2.7.8.13). Catalysed by phospho-N-acetylmuramoyl-pentapeptide-transferase: Ssed_0407.
MurAc(oyl-L-Ala-D-gamma-Glu-L-Lys-D-Ala-D-Ala)-diphospho-undecaprenol => Undecaprenyl-diphospho-N-acetylmuramoyl-(N-acetylglucosamine)-L-alanyl-gamma-D-glutamyl-L-lysyl-D-alanyl-D-alanine. MurAc(oyl-L-Ala-D-gamma-Glu-L-Lys-D-Ala-D-Ala)-diphospho-undecaprenol + UDP-N-acetyl-alpha-D-glucosamine <=> Undecaprenyl-diphospho-N-acetylmuramoyl-(N-acetylglucosamine)-L-alanyl-gamma-D-glutamyl-L-lysyl-D-alanyl-D-alanine + UDP (R05662, EC 2.4.1.227). Catalysed by UDP-N-acetylglucosamine--N-acetylmuramyl-(pentapeptide) pyrophosphoryl-undecaprenol N-acetylglucosamine transferase: Ssed_0410.
UDP-N-acetylmuramoyl-L-alanyl-D-glutamate => UDP-N-acetylmuramoyl-L-alanyl-gamma-D-glutamyl-meso-2,6-diaminopimelate. ATP + UDP-N-acetylmuramoyl-L-alanyl-D-glutamate + meso-2,6-Diaminoheptanedioate <=> ADP + Orthophosphate + UDP-N-acetylmuramoyl-L-alanyl-gamma-D-glutamyl-meso-2,6-diaminopimelate (R02788, EC 6.3.2.13). Catalysed by UDP-N-acetylmuramoyl-L-alanyl-D-glutamate--2,6-diaminopimelate ligase: Ssed_0405.
UDP-N-acetylmuramoyl-L-alanyl-gamma-D-glutamyl-meso-2,6-diaminopimelate + D-Alanyl-D-alanine => UDP-N-acetylmuramoyl-L-alanyl-D-glutamyl-6-carboxy-L-lysyl-D-alanyl-D-alanine. ATP + UDP-N-acetylmuramoyl-L-alanyl-gamma-D-glutamyl-meso-2,6-diaminopimelate + D-Alanyl-D-alanine <=> ADP + Orthophosphate + UDP-N-acetylmuramoyl-L-alanyl-D-glutamyl-6-carboxy-L-lysyl-D-alanyl-D-alanine (R04617, EC 6.3.2.10). Catalysed by UDP-N-acetylmuramoyl-tripeptide--D-alanyl-D-alanine ligase: Ssed_0406.
UDP-N-acetylmuramoyl-L-alanyl-D-glutamyl-6-carboxy-L-lysyl-D-alanyl-D-alanine + di-trans,poly-cis-Undecaprenyl phosphate => Undecaprenyl-diphospho-N-acetylmuramoyl-L-alanyl-D-glutamyl-meso-2,6-diaminopimeloyl-D-alanyl-D-alanine. UDP-N-acetylmuramoyl-L-alanyl-D-glutamyl-6-carboxy-L-lysyl-D-alanyl-D-alanine + di-trans,poly-cis-Undecaprenyl phosphate <=> UMP + Undecaprenyl-diphospho-N-acetylmuramoyl-L-alanyl-D-glutamyl-meso-2,6-diaminopimeloyl-D-alanyl-D-alanine (R05630, EC 2.7.8.13). Catalysed by phospho-N-acetylmuramoyl-pentapeptide-transferase: Ssed_0407.
Undecaprenyl-diphospho-N-acetylmuramoyl-L-alanyl-D-glutamyl-meso-2,6-diaminopimeloyl-D-alanyl-D-alanine => Undecaprenyl-diphospho-N-acetylmuramoyl-(N-acetylglucosamine)-L-alanyl-D-glutamyl-meso-2,6-diaminopimeloyl-D-alanyl-D-alanine. Undecaprenyl-diphospho-N-acetylmuramoyl-L-alanyl-D-glutamyl-meso-2,6-diaminopimeloyl-D-alanyl-D-alanine + UDP-N-acetyl-alpha-D-glucosamine <=> Undecaprenyl-diphospho-N-acetylmuramoyl-(N-acetylglucosamine)-L-alanyl-D-glutamyl-meso-2,6-diaminopimeloyl-D-alanyl-D-alanine + UDP (R05032, EC 2.4.1.227). Catalysed by UDP-N-acetylglucosamine--N-acetylmuramyl-(pentapeptide) pyrophosphoryl-undecaprenol N-acetylglucosamine transferase: Ssed_0410.
UDP-N-acetyl-3-(1-carboxyvinyl)-D-glucosamine => UDP-N-acetylmuramate. UDP-N-acetylmuramate + NADP+ <=> UDP-N-acetyl-3-(1-carboxyvinyl)-D-glucosamine + NADPH + H+ (R03192, EC 1.3.1.98). Catalysed by UDP-N-acetylmuramate dehydrogenase: Ssed_4335.
D-Alanine <=> D-Alanyl-D-alanine. ATP + 2 D-Alanine <=> ADP + Orthophosphate + D-Alanyl-D-alanine (R01150, EC 6.3.2.4). Catalysed by D-alanine-D-alanine ligase: Ssed_1920.
trans,trans-Farnesyl diphosphate => di-trans,poly-cis-Undecaprenyl diphosphate. trans,trans-Farnesyl diphosphate + 8 Isopentenyl diphosphate <=> di-trans,poly-cis-Undecaprenyl diphosphate + 8 Diphosphate (R06447, EC 2.5.1.31). Catalysed by undecaprenyl diphosphate synthase: Ssed_3157.
di-trans,poly-cis-Undecaprenyl diphosphate => di-trans,poly-cis-Undecaprenyl phosphate. di-trans,poly-cis-Undecaprenyl diphosphate + H2O <=> di-trans,poly-cis-Undecaprenyl phosphate + Orthophosphate (R05627, EC 3.6.1.27). Catalysed by undecaprenyl-diphosphatase: Ssed_1080.

[Other genes on the map]
Ssed_4271: Peptidoglycan glycosyltransferase [K05366; EC 2.4.99.28, 3.4.16.4]
Ssed_3894: Peptidoglycan glycosyltransferase [K05365; EC 2.4.99.28, 3.4.16.4]
Ssed_0409: cell division protein FtsW [K03588; EC 2.4.99.28]
Ssed_3486: rod shape-determining protein RodA [K05837; EC 2.4.99.28]
Ssed_3485: Peptidoglycan glycosyltransferase [K05515; EC 3.4.16.4]
Ssed_0404: Peptidoglycan glycosyltransferase [K03587; EC 3.4.16.4]
Ssed_3489: Serine-type D-Ala-D-Ala carboxypeptidase [K07258; EC 3.4.16.4]
Ssed_2291: Serine-type D-Ala-D-Ala carboxypeptidase [K07259; EC 3.4.16.4, 3.4.21.-]
